MapMan bin: External stimuli response > virus > virus infection > resistance factor (BTR1)
Species: Cardamine hirsuta
Database: MapMan bin assignment (PLAZA 5.0)
Identifier: 26.11.3.2
Parent bin: External stimuli response > virus > virus infection

Genes assigned to this bin (1):
- CARHR208830
